Organism: Brassica oleracea
Source: MapMan bin assignment (PLAZA 5.0)

Genes assigned to this bin (22):
BolC1t00358H, BolC1t01157H, BolC1t05469H, BolC2t07409H, BolC3t16181H, BolC3t16645H, BolC3t18069H, BolC3t20787H, BolC4t24483H, BolC4t25429H, BolC5t28821H, BolC5t34526H, BolC6t39195H, BolC7t43529H, BolC7t45441H, BolC7t45442H, BolC9t52988H, BolC9t54218H, BolC9t54547H, BolC9t54771H, BolC9t57987H, BolC9t60182H

MapMan bin: Protein modification > phosphorylation > TKL protein kinase superfamily > receptor-like protein kinase (RLCK-XII)
Identifier: 18.4.1.42
Parent bin: Protein modification > phosphorylation > TKL protein kinase superfamily
